MapMan bin: Cell wall organisation > lignin > monolignol conjugation and polymerization > lignin peroxidase
Species: Glycine max
Database: MapMan bin assignment (PLAZA 5.0)
Identifier: 21.6.2.3
Parent bin: Cell wall organisation > lignin > monolignol conjugation and polymerization

Genes assigned to this bin (7):
LOC100777733, LOC100788562, LOC100795020, LOC100810663, LOC100811204, LOC102660391, LOC102667724
